Nucleotide Salvage Pathway in Legionella rubrilucens WA 270A C2
Subsystem of EMBL GEMs Legionella rubrilucens WA 270A C2, a genome-scale metabolic model of Legionella rubrilucens WA 270A C2. It holds 89 reactions and 54 genes.
The model file names no subsystems; reactions are grouped by the subsystem or pathway that their identifiers have in BiGG, VMH, KEGG or MetaCyc, so a group may be only a fragment of its pathway.

1. Adenylate kinase (ADK1), EC 2.7.4.3
   AMP + ATP <=> 2 ADP  (cytosol)
   Genes: WP_058530716.1

2. Adentylate kinase (GTP) (ADK3), EC 2.7.4.4
   AMP + GTP <=> ADP + GDP  (cytosol)
   Genes: WP_058530716.1

3. Adenylate cyclase (ADNCYC), EC 4.6.1.1
   ATP => CAMP + Diphosphate  (cytosol)
   Genes: WP_058532306.1 or (WP_058530714.1 and WP_058532553.1)

4. 3',5'-cyclic-nucleotide phosphodiesterase (PDE1), EC 3.1.4.53
   CAMP + H2O => AMP + H+  (cytosol)
   Genes: WP_058532715.1

5. Ap4A synthetase (AP4AS), EC 2.7.7
   2 ATP + H+ => P1,P4-Bis(5'-adenosyl) tetraphosphate + Diphosphate  (cytosol)
   Genes: WP_058532129.1

6. Ap4A hydrolase (AP4AH), EC 3.6.1.41
   P1,P4-Bis(5'-adenosyl) tetraphosphate + H2O => 2 ADP + 2 H+  (cytosol)
   Genes: WP_058531460.1 or WP_058532570.1

7. ATP amine hydrolysis (spontaneous) (ATPHs), EC 3.5.4.18
   ATP + H+ + H2O => ITP + Ammonium  (cytosol)
   Genes: none (spontaneous)

8. Adentylate kinase (ITP) (ADK4)
   AMP + ITP <=> ADP + IDP  (cytosol)
   Genes: WP_058530716.1

9. Nucleoside-triphosphatase (ITP) (NTP10), EC 3.6.1.5
   H2O + ITP => H+ + IDP + Phosphate  (cytosol)
   Genes: WP_058530508.1

10. Nucleoside triphosphate pyrophosphorylase (itp) (NTPP9), EC 3.6.1.8
   H2O + ITP => H+ + IMP + Diphosphate  (cytosol)
   Genes: WP_058532342.1

11. 5'-nucleotidase (IMP) (NTD11), EC 3.1.3.5
   H2O + IMP => Inosine + Phosphate  (cytosol)
   Genes: WP_058531381.1 or WP_058531929.1

12. Inosine hydrolase (INSH), EC 3.2.2.8
   H2O + Inosine => Hypoxanthine + D-Ribose  (cytosol)
   Genes: WP_058531630.1

13. Hypoxanthine phosphoribosyltransferase (Hypoxanthine) (HXPRT), EC 2.4.2.8
   Hypoxanthine + 5-Phospho-alpha-D-ribose 1-diphosphate => IMP + Diphosphate  (cytosol)
   Genes: WP_058530257.1

14. Purine-nucleoside phosphorylase (Inosine) (PUNP5), EC 2.4.2.15
   Inosine + Phosphate <=> Hypoxanthine + Alpha-D-Ribose 1-phosphate  (cytosol)
   Genes: WP_058530693.1

15. Purine-nucleoside phosphorylase (Deoxyinosine) (PUNP6), EC 2.4.2.4
   Deoxyinosine + Phosphate <=> 2-Deoxy-D-ribose 1-phosphate + Hypoxanthine  (cytosol)
   Genes: WP_058530693.1

16. Deoxyuridine phosphorylase (DURIPP), EC 2.4.2.4
   Deoxyuridine + Phosphate <=> 2-Deoxy-D-ribose 1-phosphate + Uracil  (cytosol)
   Genes: WP_058530896.1

17. Purine-nucleoside phosphorylase (Deoxyadenosine) (PUNP2), EC 2.4.2.1
   Deoxyadenosine + Phosphate <=> 2-Deoxy-D-ribose 1-phosphate + Adenine  (cytosol)
   Genes: WP_058530693.1

18. Purine-nucleoside phosphorylase (Deoxyguanosine) (PUNP4), EC 2.4.2.4
   Deoxyguanosine + Phosphate <=> 2-Deoxy-D-ribose 1-phosphate + Guanine  (cytosol)
   Genes: WP_058530693.1

19. Thymidine phosphorylase (TMDPP), EC 2.4.2.4
   Phosphate + Thymidine <=> 2-Deoxy-D-ribose 1-phosphate + Thymine  (cytosol)
   Genes: WP_058530896.1

20. Guanine phosphoribosyltransferase (GUAPRT), EC 2.4.2.8
   Guanine + 5-Phospho-alpha-D-ribose 1-diphosphate => GMP + Diphosphate  (cytosol)
   Genes: WP_058530257.1

21. Guanylate kinase (GMP:ATP) (GK1), EC 2.7.4.8
   ATP + GMP <=> ADP + GDP  (cytosol)
   Genes: WP_058531043.1

22. 5'-nucleotidase (GMP) (NTD9), EC 3.1.3.5
   GMP + H2O => Guanosine + Phosphate  (cytosol)
   Genes: WP_058531381.1

23. Purine-nucleoside phosphorylase (Guanosine) (PUNP3), EC 2.4.2.15
   Guanosine + Phosphate <=> Guanine + Alpha-D-Ribose 1-phosphate  (cytosol)
   Genes: WP_058530693.1

24. Purine-nucleoside phosphorylase (Adenosine) (PUNP1), EC 2.4.2.1
   Adenosine + Phosphate <=> Adenine + Alpha-D-Ribose 1-phosphate  (cytosol)
   Genes: WP_058530693.1

25. Adenine deaminase (ADD), EC 3.5.4.2
   Adenine + H+ + H2O => Hypoxanthine + Ammonium  (cytosol)
   Genes: WP_058530424.1

26. Purine-nucleoside phosphorylase (Xanthosine) (PUNP7), EC 2.4.2.1
   Phosphate + Xanthosine <=> Alpha-D-Ribose 1-phosphate + Xanthine  (cytosol)
   Genes: WP_058530693.1

27. Pyrimidine-nucleoside phosphorylase (uracil) (PYNP2r), EC 2.4.2.3
   Phosphate + Uridine <=> Alpha-D-Ribose 1-phosphate + Uracil  (cytosol)
   Genes: WP_058530461.1

28. Cytosine deaminase (CSND), EC 3.5.4.1
   Cytosine + H+ + H2O => Ammonium + Uracil  (cytosol)
   Genes: WP_058530400.1

29. Cytidylate kinase (CMP) (CYTK1), EC 2.7.4.25
   ATP + CMP <=> ADP + CDP  (cytosol)
   Genes: WP_058530706.1

30. Nucleoside-diphosphate kinase (ATP:CDP) (NDPK3), EC 2.7.4.6
   ATP + CDP <=> ADP + CTP  (cytosol)
   Genes: WP_058530220.1 or WP_058530716.1

31. Nucleoside-triphosphatase (CTP) (NTP5), EC 3.6.1.5
   CTP + H2O => CDP + H+ + Phosphate  (cytosol)
   Genes: WP_058530508.1 or WP_058532249.1

32. Ribonucleoside-diphosphate reductase (CDP) (RNDR3), EC 1.17.4.1
   CDP + Reduced thioredoxin => DCDP + H2O + Oxidized thioredoxin  (cytosol)
   Genes: WP_058532325.1 or WP_058532582.1 or (WP_058531205.1 and WP_058531559.1)

33. Cytidylate kinase (dCMP) (CYTK2), EC 2.7.4.25
   ATP + DCMP <=> ADP + DCDP  (cytosol)
   Genes: WP_058530706.1

34. Nucleoside-diphosphate kinase (ATP:dCDP) (NDPK7), EC 2.7.4.6
   ATP + DCDP <=> ADP + DCTP  (cytosol)
   Genes: WP_058530220.1 or WP_058530716.1

35. DCTP deaminase (DCTPD), EC 3.5.4.13
   DCTP + H+ + H2O => DUTP + Ammonium  (cytosol)
   Genes: WP_058532536.1

36. DUTP diphosphatase (DUTPDP), EC 3.6.1.23
   DUTP + H2O => DUMP + H+ + Diphosphate  (cytosol)
   Genes: WP_058532354.1 or WP_058532807.1

37. 5'-nucleotidase (dUMP) (NTD1), EC 3.1.3.89
   DUMP + H2O => Deoxyuridine + Phosphate  (cytosol)
   Genes: WP_058531381.1 or WP_058531929.1

38. Deoxyuridine kinase (ATP:Deoxyuridine) (DURIK1), EC 2.7.1.21
   ATP + Deoxyuridine => ADP + DUMP + H+  (cytosol)
   Genes: WP_058530531.1

39. Thymidylate synthase (TMDS), EC 2.1.1.45
   DUMP + 5,10-Methylenetetrahydrofolate => 7,8-Dihydrofolate + DTMP  (cytosol)
   Genes: WP_058532015.1 or WP_058532737.1

40. DTMP kinase (DTMPK), EC 2.7.4.9
   ATP + DTMP <=> ADP + DTDP  (cytosol)
   Genes: WP_058530599.1

41. Nucleoside-diphosphate kinase (ATP:dTDP) (NDPK4), EC 2.7.4.6
   ATP + DTDP <=> ADP + DTTP  (cytosol)
   Genes: WP_058530220.1 or WP_058530716.1

42. Nucleoside triphosphate pyrophosphorylase (dttp) (NTPP7), EC 3.6.1.19
   DTTP + H2O => DTMP + H+ + Diphosphate  (cytosol)
   Genes: WP_058532807.1

43. 5'-nucleotidase (dTMP) (NTD5), EC 3.1.3.89
   DTMP + H2O => Phosphate + Thymidine  (cytosol)
   Genes: WP_058531381.1 or WP_058531929.1

44. Thymidine kinase (ATP:thymidine) (TMDK1), EC 2.7.1.21
   ATP + Thymidine => ADP + DTMP + H+  (cytosol)
   Genes: WP_058530531.1

45. Uridylate kinase (dUMP) (URIDK2r), EC 2.7.4.9
   ATP + DUMP <=> ADP + DUDP  (cytosol)
   Genes: WP_058530393.1

46. Nucleoside-diphosphate kinase (ATP:dUDP) (NDPK6), EC 2.7.4.6
   ATP + DUDP <=> ADP + DUTP  (cytosol)
   Genes: WP_058530220.1 or WP_058530716.1

47. Nucleoside triphosphate pyrophosphorylase (dctp) (NTPP3), EC 3.6.1.65
   DCTP + H2O => DCMP + H+ + Diphosphate  (cytosol)
   Genes: WP_058531617.1 or WP_058532807.1

48. 5'-nucleotidase (dCMP) (NTD3), EC 3.1.3.89
   DCMP + H2O => Deoxycytidine + Phosphate  (cytosol)
   Genes: WP_058531381.1 or WP_058531929.1

49. Nucleoside triphosphate pyrophosphorylase (ctp) (NTPP4), EC 3.6.1.8
   CTP + H2O => CMP + H+ + Diphosphate  (cytosol)
   Genes: WP_058531617.1 or WP_058532807.1

50. Diguanylate cyclase (DGUNC)
   2 GTP => 2 Diphosphate + Cyclic diguanosine monophosphate  (cytosol)
   Genes: WP_058530307.1 or WP_058530329.1 or WP_058530337.1 or WP_058531338.1 or WP_058531546.1 or WP_058531817.1 or WP_058531875.1 or WP_058531880.1 or WP_058532693.1 or WP_065235736.1 or WP_082651453.1 or WP_082651504.1

51. GTP diphosphohydrolase (GTPH1), EC 3.6.1.5
   GTP + 2 H2O => GMP + 2 H+ + 2 Phosphate  (cytosol)
   Genes: WP_058532249.1

52. GTP amine hydrolysis (spontaneous) (GTPHs)
   GTP + H+ + H2O => Ammonium + XTP  (cytosol)
   Genes: none (spontaneous)

53. Nucleoside triphosphate pyrophosphorylase (xtp) (NTPP11), EC 3.6.1.66
   H2O + XTP => H+ + Diphosphate + Xanthosine 5'-phosphate  (cytosol)
   Genes: WP_058532342.1

54. 5'-nucleotidase (XMP) (NTD10), EC 3.1.3.5
   H2O + Xanthosine 5'-phosphate => Phosphate + Xanthosine  (cytosol)
   Genes: WP_058531381.1 or WP_058531929.1

55. Xanthosine hydrolase (XTSNH), EC 3.2.2.1
   H2O + Xanthosine => D-Ribose + Xanthine  (cytosol)
   Genes: WP_058531630.1

56. Linear diguanylate phosphodiesterase (LDGUNPD)
   H2O + 5-Phosphoguanylyl(3->5)guanosine => 2 GMP + H+  (cytosol)

57. Nucleoside-diphosphate kinase (ATP:GDP) (NDPK1), EC 2.7.4.6
   ATP + GDP <=> ADP + GTP  (cytosol)
   Genes: WP_058530220.1 or WP_058530716.1

58. Nucleoside-diphosphate kinase (ATP:UDP) (NDPK2), EC 2.7.4.6
   ATP + UDP <=> ADP + UTP  (cytosol)
   Genes: WP_058530220.1 or WP_058530716.1

59. Nucleoside triphosphate pyrophosphorylase (utp) (NTPP8), EC 3.6.1.8
   H2O + UTP => H+ + Diphosphate + UMP  (cytosol)
   Genes: WP_058532807.1

60. 5'-nucleotidase (UMP) (NTD2), EC 3.1.3.5
   H2O + UMP => Phosphate + Uridine  (cytosol)
   Genes: WP_058531381.1 or WP_058531929.1

61. Uridine kinase (GTP:Uridine) (URIK2), EC 2.7.1.48
   GTP + Uridine => GDP + H+ + UMP  (cytosol)
   Genes: WP_058531551.1

62. UMP kinase (UMPK), EC 2.7.4.4
   ATP + UMP <=> ADP + UDP  (cytosol)
   Genes: WP_058530393.1 or WP_058530706.1

63. Nicotinate-nucleotide adenylyltransferase (NNATr), EC 2.7.7.18
   ATP + H+ + Nicotinate D-ribonucleotide <=> Deamino-NAD+ + Diphosphate  (cytosol)
   Genes: WP_058530171.1

64. 5'-nucleotidase (CMP) (NTD4), EC 3.1.3.91
   CMP + H2O => Cytidine + Phosphate  (cytosol)
   Genes: WP_058531381.1 or WP_058531929.1

65. Cytidine kinase (GTP) (CYTDK2), EC 2.7.1.48
   Cytidine + GTP => CMP + GDP + H+  (cytosol)
   Genes: WP_058531551.1

66. 5'-nucleotidase (AMP) (NTD7), EC 3.1.3.5
   AMP + H2O => Adenosine + Phosphate  (cytosol)
   Genes: WP_058531381.1 or WP_058531929.1

67. Adenosine deaminase (ADA), EC 3.5.4.4
   Adenosine + H+ + H2O => Inosine + Ammonium  (cytosol)
   Genes: WP_058530424.1 or WP_082651490.1

68. Adenosine kinase (ADNK1), EC 2.7.1.74
   Adenosine + ATP => ADP + AMP + H+  (cytosol)
   Genes: WP_058530716.1

69. Nucleoside-triphosphatase (GTP) (NTP3), EC 3.6.5.6
   GTP + H2O => GDP + H+ + Phosphate  (cytosol)
   Genes: WP_058530508.1 or WP_058532249.1

70. Nucleoside triphosphate pyrophosphorylase (gtp) (NTPP2), EC 3.6.1.8
   GTP + H2O => GMP + H+ + Diphosphate  (cytosol)
   Genes: WP_058530663.1 or WP_058531617.1 or WP_058532807.1

71. Nucleoside triphosphate pyrophosphorylase (atp) (NTPP6), EC 3.6.1.8
   ATP + H2O => AMP + H+ + Diphosphate  (cytosol)
   Genes: WP_058532807.1

72. Nucleoside triphosphate tripolyhydrolase (NTPTP2)
   GTP + H2O => Guanosine + Inorganic triphosphate  (cytosol)
   Genes: WP_058532139.1

73. Ribonucleoside-diphosphate reductase (ADP) (RNDR1), EC 1.17.4.1
   ADP + Reduced thioredoxin => DADP + H2O + Oxidized thioredoxin  (cytosol)
   Genes: WP_058532325.1 or WP_058532582.1 or (WP_058531205.1 and WP_058531559.1)

74. Deoxyadenylate kinase (DADK), EC 2.7.4.3
   ATP + DAMP <=> ADP + DADP  (cytosol)
   Genes: WP_058530509.1 or WP_058530716.1

75. Nucleoside-diphosphate kinase (ATP:dADP) (NDPK8), EC 2.7.4.6
   ATP + DADP <=> ADP + DATP  (cytosol)
   Genes: WP_058530220.1 or WP_058530716.1

76. DATP amine hydrolysis (spontaneous) (DATPHs)
   DATP + H+ + H2O => DITP + Ammonium  (cytosol)
   Genes: none (spontaneous)

77. Nucleoside triphosphate pyrophosphorylase (ditp) (NTPP10), EC 3.6.1.66
   DITP + H2O => DIMP + H+ + Diphosphate  (cytosol)
   Genes: WP_058532342.1

78. 5'-nucleotidase (dIMP) (NTD12)
   DIMP + H2O => Deoxyinosine + Phosphate  (cytosol)
   Genes: WP_058531381.1

79. Nucleoside triphosphate pyrophosphorylase (datp) (NTPP5), EC 3.6.1.19
   DATP + H2O => DAMP + H+ + Diphosphate  (cytosol)
   Genes: WP_058532807.1

80. 5'-nucleotidase (dAMP) (NTD6), EC 3.1.3.89
   DAMP + H2O => Deoxyadenosine + Phosphate  (cytosol)
   Genes: WP_058531381.1 or WP_058531929.1

81. Deoxyadenosine deaminase (DADA), EC 3.5.4.4
   Deoxyadenosine + H+ + H2O => Deoxyinosine + Ammonium  (cytosol)
   Genes: WP_058530424.1 or WP_082651490.1

82. Ribonucleoside-diphosphate reductase (GDP) (RNDR2), EC 1.17.4.1
   GDP + Reduced thioredoxin => DGDP + H2O + Oxidized thioredoxin  (cytosol)
   Genes: WP_058532325.1 or WP_058532582.1 or (WP_058531205.1 and WP_058531559.1)

83. Deoxyguanylate kinase (dGMP:ATP) (DGK1), EC 2.7.4.8
   ATP + DGMP <=> ADP + DGDP  (cytosol)
   Genes: WP_058531043.1

84. Nucleoside-diphosphate kinase (ATP:dGDP) (NDPK5), EC 2.7.4.6
   ATP + DGDP <=> ADP + DGTP  (cytosol)
   Genes: WP_058530220.1 or WP_058530716.1

85. Nucleoside triphosphate pyrophosphorylase (dgtp) (NTPP1), EC 3.6.1.19
   DGTP + H2O => DGMP + H+ + Diphosphate  (cytosol)
   Genes: WP_058530663.1 or WP_058531617.1 or WP_058532807.1

86. 5'-nucleotidase (dGMP) (NTD8), EC 3.1.3.89
   DGMP + H2O => Deoxyguanosine + Phosphate  (cytosol)
   Genes: WP_058531381.1 or WP_058531929.1

87. Nucleoside triphosphate tripolyhydrolase (NTPTP1), EC 3.1.5.1
   DGTP + H2O => Deoxyguanosine + Inorganic triphosphate  (cytosol)
   Genes: WP_058532139.1

88. Ribonucleoside-diphosphate reductase (GDP) (glutaredoxin) (RNDR2b)
   GDP + Glutaredoxin (reduced) => DGDP + Glutaredoxin (oxidized) + H2O  (cytosol)

89. Ribonucleoside-diphosphate reductase (UDP) (RNDR4), EC 1.17.4.1
   Reduced thioredoxin + UDP => DUDP + H2O + Oxidized thioredoxin  (cytosol)
   Genes: WP_058532325.1 or WP_058532582.1 or (WP_058531205.1 and WP_058531559.1)